One subsystem of AGORA2 Enterococcus massiliensis DSM 100308, a genome-scale metabolic model of Enterococcus massiliensis DSM 100308, version 2.01: 11 reactions and 13 genes.

1. D-Fructose 1-Phosphate D-Glyceraldehyde-3-Phosphate-Lyase, EC 4.1.2.13
   D-Fructose 1-phosphate ⇌ Dihydroxyacetone phosphate + D-Glyceraldehyde  (cytosol)
   Genes: BN1875_RS10020

2. Rhamnulose-1-phosphate aldolase, EC 4.1.2.19
   L-Rhamnulose 1-phosphate ⇌ Dihydroxyacetone phosphate + (S)-lactaldehyde  (cytosol)
   Genes: BN1875_RS04010

3. Hexokinase (D-Mannose:ATP), EC 2.7.1.1, 2.7.1.7
   ATP + D-Mannose → ADP + H+ + D-Mannose 6-phosphate  (cytosol)

4. Mannose-6-Phosphate Isomerase, EC 5.3.1.8
   D-Mannose 6-phosphate ⇌ D-Fructose 6-phosphate  (cytosol)
   Genes: BN1875_RS05715

5. D-Fructose-6-phosphate D-erythrose-4-phosphate-lyase, EC 4.1.2.22
   D-Fructose 6-phosphate + phosphate → Acetyl phosphate + D-Erythrose 4-phosphate + H2O  (cytosol)
   Genes: BN1875_RS05530 or BN1875_RS02325

6. Phosphomannomutase, EC 5.4.2.8
   D-Mannose 1-phosphate ⇌ D-Mannose 6-phosphate  (cytosol)
   Genes: BN1875_RS05265

7. Alpha-galactosidase (EC 3.2.1.22)
   H2O + mannotriose (beta-1,4) ⇌ D-Galactose + Melibiose  (cytosol)
   Genes: BN1875_RS02360 or BN1875_RS04515 or BN1875_RS04520

8. L-rhamnose isomerase, EC 5.3.1.14
   L-Rhamnose ⇌ L-Rhamnulose  (cytosol)
   Genes: BN1875_RS04015

9. rhamnulokinase, EC 2.7.1.5
   ATP + L-Rhamnulose → ADP + H+ + L-Rhamnulose 1-phosphate  (cytosol)
   Genes: BN1875_RS04020

10. xylose isomerase, EC 5.3.1.5
   D-glucose ⇌ D-Fructose  (cytosol)
   Genes: BN1875_RS10120

11. Hexokinase (D-Fructose:ATP), EC 2.7.1.1, 2.7.1.4
   ATP + D-Fructose → ADP + D-Fructose 6-phosphate + H+  (cytosol)
   Genes: BN1875_RS04445

Genes: BN1875_RS05530, BN1875_RS02325, BN1875_RS10020, BN1875_RS04445, BN1875_RS05715, BN1875_RS02360, BN1875_RS04515, BN1875_RS04520, BN1875_RS05265, BN1875_RS04015, BN1875_RS04020, BN1875_RS04010, BN1875_RS10120

Subsystem: Fructose and mannose metabolism